Lipopolysaccharide biosynthesis - Citrobacter braakii
KEGG pathway cbra00540
Organism: Citrobacter braakii (Prokaryotes > Bacteria > Enterobacteria > Citrobacter)
The steps and any description are KEGG's general ones. This genome's genes are matched to them by orthology.
Class: Metabolism > Glycan biosynthesis and metabolism

KDO2-lipid A biosynthesis, Raetz pathway, LpxL-LpxM type (module M00060, complete in this genome):
Step 1: UDP-N-acetyl-alpha-D-glucosamine => UDP-3-O-(3-hydroxytetradecanoyl)-N-acetylglucosamine. (3R)-3-Hydroxytetradecanoyl-[acyl-carrier protein] + UDP-N-acetyl-alpha-D-glucosamine <=> Acyl-carrier protein + UDP-3-O-(3-hydroxytetradecanoyl)-N-acetylglucosamine (R04567, EC 2.3.1.129). Catalysed by UDP-N-acetylglucosamine acyltransferase: A6J81_12445.
Step 2: UDP-3-O-(3-hydroxytetradecanoyl)-N-acetylglucosamine => UDP-3-O-(3-hydroxytetradecanoyl)-D-glucosamine. UDP-3-O-(3-hydroxytetradecanoyl)-N-acetylglucosamine + H2O <=> UDP-3-O-(3-hydroxytetradecanoyl)-D-glucosamine + Acetate (R04587, EC 3.5.1.108). Catalysed by UDP-3-O-[3-hydroxymyristoyl] N-acetylglucosamine deacetylase: lpxC (A6J81_12900).
Step 3: UDP-3-O-(3-hydroxytetradecanoyl)-D-glucosamine => UDP-2,3-bis(3-hydroxytetradecanoyl)glucosamine. UDP-3-O-(3-hydroxytetradecanoyl)-D-glucosamine + (3R)-3-Hydroxytetradecanoyl-[acyl-carrier protein] <=> UDP-2,3-bis(3-hydroxytetradecanoyl)glucosamine + Acyl-carrier protein (R04550, EC 2.3.1.191). Catalysed by UDP-3-O-[3-hydroxymyristoyl] glucosamine N-acyltransferase: lpxD (A6J81_12455).
Step 4: UDP-2,3-bis(3-hydroxytetradecanoyl)glucosamine => Lipid X. UDP-2,3-bis(3-hydroxytetradecanoyl)glucosamine + H2O <=> UMP + Lipid X (R04549, EC 3.6.1.54). Catalysed by UDP-2,3-diacylglucosamine hydrolase: lpxH (A6J81_10505).
Step 5: UDP-2,3-bis(3-hydroxytetradecanoyl)glucosamine + Lipid X => Lipid A disaccharide. UDP-2,3-bis(3-hydroxytetradecanoyl)glucosamine + Lipid X <=> UDP + Lipid A disaccharide (R04606, EC 2.4.1.182). Catalysed by lipid-A-disaccharide synthase: A6J81_12440.
Step 6: Lipid A disaccharide => 2,3,2'3'-Tetrakis(3-hydroxytetradecanoyl)-D-glucosaminyl-1,6-beta-D-glucosamine 1,4'-bisphosphate. ATP + Lipid A disaccharide <=> ADP + 2,3,2'3'-Tetrakis(3-hydroxytetradecanoyl)-D-glucosaminyl-1,6-beta-D-glucosamine 1,4'-bisphosphate (R04657, EC 2.7.1.130). Catalysed by tetraacyldisaccharide 4'-kinase: A6J81_08190.
Step 7: 2,3,2'3'-Tetrakis(3-hydroxytetradecanoyl)-D-glucosaminyl-1,6-beta-D-glucosamine 1,4'-bisphosphate => 3-Deoxy-D-manno-octulosonyl-lipid IV(A). 2,3,2'3'-Tetrakis(3-hydroxytetradecanoyl)-D-glucosaminyl-1,6-beta-D-glucosamine 1,4'-bisphosphate + CMP-3-deoxy-D-manno-octulosonate <=> 3-Deoxy-D-manno-octulosonyl-lipid IV(A) + CMP (R04658, EC 2.4.99.12). Catalysed by 3-deoxy-D-manno-octulosonic-acid transferase: A6J81_17790.
Step 8: 3-Deoxy-D-manno-octulosonyl-lipid IV(A) => KDO2-lipid IVA. 3-Deoxy-D-manno-octulosonyl-lipid IV(A) + CMP-3-deoxy-D-manno-octulosonate <=> KDO2-lipid IVA + CMP (R05074, EC 2.4.99.13). Catalysed by 3-deoxy-D-manno-octulosonic-acid transferase: A6J81_17790.
Step 9: KDO2-lipid IVA => Lauroyl-KDO2-lipid IV(A). Dodecanoyl-[acyl-carrier protein] + KDO2-lipid IVA <=> Lauroyl-KDO2-lipid IV(A) + Acyl-carrier protein (R05146, EC 2.3.1.241). Catalysed by Kdo2-lipid IVA lauroyltransferase/acyltransferase: A6J81_07370.
Step 10: Lauroyl-KDO2-lipid IV(A) => KDO2-lipid A. Tetradecanoyl-[acp] + Lauroyl-KDO2-lipid IV(A) <=> KDO2-lipid A + Acyl-carrier protein (R05075, EC 2.3.1.243). Catalysed by lauroyl-Kdo2-lipid IVA myristoyltransferase: msbB (A6J81_01820).

Further reactions:
* 1-Dephospho-KDO2-lipid A => 1-PEtN-KDO2-lipid A. Phosphatidylethanolamine + 1-Dephospho-KDO2-lipid A <=> Diacylglycerol + 1-PEtN-KDO2-lipid A (R12202, EC 2.7.8.43). Catalysed by lipid A ethanolaminephosphotransferase: A6J81_14950.
* Undecaprenyl phosphate alpha-L-Ara4N + 2,3,2'3'-Tetrakis(3-hydroxytetradecanoyl)-D-glucosaminyl-1,6-beta-D-glucosamine 1,4'-bisphosphate => Lipid IIA. Undecaprenyl phosphate alpha-L-Ara4N + 2,3,2'3'-Tetrakis(3-hydroxytetradecanoyl)-D-glucosaminyl-1,6-beta-D-glucosamine 1,4'-bisphosphate <=> Lipid IIA + di-trans,poly-cis-Undecaprenyl phosphate (R09773, EC 2.4.2.43). Catalysed by 4-amino-4-deoxy-L-arabinose transferase: A6J81_24915.
* Lipid IIA => Lipid IIB. Palmitoylphosphatidylcholine + Lipid IIA <=> 2-Acyl-sn-glycero-3-phosphocholine + Lipid IIB (R12206, EC 2.3.1.251). Catalysed by lipid IVA palmitoyltransferase: pagp (A6J81_09955).
* 2,3,2'3'-Tetrakis(3-hydroxytetradecanoyl)-D-glucosaminyl-1,6-beta-D-glucosamine 1,4'-bisphosphate => Lipid IVB. Palmitoylphosphatidylcholine + 2,3,2'3'-Tetrakis(3-hydroxytetradecanoyl)-D-glucosaminyl-1,6-beta-D-glucosamine 1,4'-bisphosphate <=> 2-Acyl-sn-glycero-3-phosphocholine + Lipid IVB (R12187, EC 2.3.1.251). Catalysed by lipid IVA palmitoyltransferase: pagp.
* Undecaprenyl phosphate alpha-L-Ara4N + Lipid IVB => Lipid IIB. Undecaprenyl phosphate alpha-L-Ara4N + Lipid IVB <=> Lipid IIB + di-trans,poly-cis-Undecaprenyl phosphate (R12207, EC 2.4.2.43). Catalysed by 4-amino-4-deoxy-L-arabinose transferase: A6J81_24915.
* Deacyl-lipid IVA => Deacyl-lipid IVB. Palmitoylphosphatidylcholine + Deacyl-lipid IVA <=> 2-Acyl-sn-glycero-3-phosphocholine + Deacyl-lipid IVB (R12200, EC 2.3.1.251). Catalysed by lipid IVA palmitoyltransferase: pagp.
* KDO2-lipid IVA => (9Z)-Hexadec-9-enoyl-KDO2-lipid IV(A). Hexadecenoyl-[acyl-carrier protein] + KDO2-lipid IVA <=> (9Z)-Hexadec-9-enoyl-KDO2-lipid IV(A) + Acyl-carrier protein (R10906, EC 2.3.1.242). Catalysed by KDO2-lipid IV(A) palmitoleoyltransferase: A6J81_24460.
* (9Z)-Hexadec-9-enoyl-KDO2-lipid IV(A) => Palmitoleoyl-myristoyl-KDO2-lipid A. Tetradecanoyl-[acp] + (9Z)-Hexadec-9-enoyl-KDO2-lipid IV(A) <=> Palmitoleoyl-myristoyl-KDO2-lipid A + Acyl-carrier protein (R12197, EC 2.3.1.243). Catalysed by lauroyl-Kdo2-lipid IVA myristoyltransferase: msbB.
* Undecaprenyl phosphate alpha-L-Ara4N + KDO2-lipid A => alpha-Kdo-(2->4)-alpha-Kdo-(2->6)-[4-P-L-Ara4N]-lipid A. KDO2-lipid A + Undecaprenyl phosphate alpha-L-Ara4N <=> alpha-Kdo-(2->4)-alpha-Kdo-(2->6)-[4-P-L-Ara4N]-lipid A + di-trans,poly-cis-Undecaprenyl phosphate (R09781, EC 2.4.2.43). Catalysed by 4-amino-4-deoxy-L-arabinose transferase: A6J81_24915.
* KDO2-lipid A => KDO2-lipid A 1-diphosphate. di-trans,poly-cis-Undecaprenyl diphosphate + KDO2-lipid A <=> di-trans,poly-cis-Undecaprenyl phosphate + KDO2-lipid A 1-diphosphate (R11186, EC 2.7.4.29). Catalysed by Kdo2-lipid A phosphotransferase: A6J81_00085.
* KDO2-lipid A => PEtN-KDO2-lipid A. Phosphatidylethanolamine + KDO2-lipid A <=> 1,2-Diacyl-sn-glycerol + PEtN-KDO2-lipid A (R11204, EC 2.7.8.42). Catalysed by KDO II ethanolaminephosphotransferase: A6J81_18235.
* KDO2-lipid A => KDO2-lipid A 1-(2-aminoethyl diphosphate). Phosphatidylethanolamine + KDO2-lipid A <=> Diacylglycerol + KDO2-lipid A 1-(2-aminoethyl diphosphate) (R11555, EC 2.7.8.43). Catalysed by lipid A ethanolaminephosphotransferase: A6J81_14950.
* KDO2-lipid A 1-(2-aminoethyl diphosphate) => KDO2-lipid A 1,4'-bis(2-aminoethyl diphosphate). Phosphatidylethanolamine + KDO2-lipid A 1-(2-aminoethyl diphosphate) <=> Diacylglycerol + KDO2-lipid A 1,4'-bis(2-aminoethyl diphosphate) (R11557, EC 2.7.8.43). Catalysed by lipid A ethanolaminephosphotransferase: A6J81_14950.
* KDO2-lipid A => C16-KDO2-lipid A. Palmitoylphosphatidylcholine + KDO2-lipid A <=> 2-Acyl-sn-glycero-3-phosphocholine + C16-KDO2-lipid A (R12211, EC 2.3.1.251). Catalysed by lipid IVA palmitoyltransferase: pagp.
* Octadecanoyl-[acyl-carrier protein] + H. pylori KDO2-lipid IVA <=> Stearoyl-KDO2-lipid IVA + Acyl-carrier protein (R12193, EC 2.3.1.-). Catalysed by Kdo2-lipid IVA lauroyltransferase/acyltransferase: A6J81_07370.
* 3-Deoxy-D-manno-octulosonyl-lipid IV(A) + CMP-3-deoxy-D-manno-octulosonate <=> Di[3-deoxy-D-manno-octulosonyl]-lipid IV(A) + CMP (R06285, EC 2.4.99.13). Catalysed by 3-deoxy-D-manno-octulosonic-acid transferase: A6J81_17790.

Other genes on the map:
* A6J81_17830: lipopolysaccharide heptosyltransferase RfaC [K02841; EC 2.4.99.23]
* A6J81_17835: ADP-heptose--LPS heptosyltransferase RfaF [K02843; EC 2.4.99.24]
* A6J81_17805: lipopolysaccharide core heptose(I) kinase RfaP [K02848; EC 2.7.1.235]
* A6J81_15935: phosphoethanolamine transferase CptA [K19353; EC 2.7.8.-]
* A6J81_17795: lipopolysaccharide core heptosyltransferase RfaQ [K02849; EC 2.4.99.25]
* A6J81_17865: glycosyltransferase [K19354; EC 2.4.1.-]
* A6J81_17860: lipopolysaccharide core heptose(II) kinase RfaY [K02850; EC 2.7.1.-]
* A6J81_17800: glycosyltransferase family 1 protein [K02844; EC 2.4.1.-]
* A6J81_17810: lipopolysaccharide 3-alpha-galactosyltransferase [K03275; EC 2.4.1.-]
* A6J81_17815: glucosyltransferase [K03279; EC 2.4.1.58]
* A6J81_17820: lipopolysaccharide N-acetylglucosaminyltransferase [K00713; EC 2.4.1.-]
* A6J81_17825: O-antigen ligase RfaL [K02847; EC 2.4.99.26]

Modules complete in this genome:
* KDO2-lipid A biosynthesis, Raetz pathway, LpxL-LpxM type (M00060)
